A KEGG organism pathway
Organism: Ovis canadensis (bighorn sheep) (Eukaryotes > Animals > Mammals > Artiodactyla)
The steps and any description are KEGG's general ones. This genome's genes are matched to them by orthology.
Only part of this genome's gene assignments is listed here.

## Interactions and regulation (reference wiring, genes placed by orthology)
- GDP binds KRAS group (KRAS, NRAS, MRAS, RRAS, RRAS2, 138434394 [RRAS2]).
- NF1 activates KRAS group.
- KRAS group activates RASSF1, RASSF5, TIAM1, PIK3CD group (PIK3CD, PIK3CA, PIK3CB, PIK3R1, PIK3R2, PIK3R3), AFDN, RAF1, RALGDS, RGL1, RGL2, RIN1 and RALBP1.
- KRAS group inhibits RAPGEF5.
- RASSF5 activates STK4.
- RASSF1 activates STK4 and TIAM1.
- RASSF1 binds RASSF5.
- STK4 binds STK4.
- PIK3CD group activates Phosphatidylinositol-3,4,5-trisphosphate.
- Phosphatidylinositol-3,4,5-trisphosphate activates TIAM1 and AKT3/AKT2/AKT1.
- AKT3/AKT2/AKT1 activates IKBKG/CHUK/IKBKB.
- AKT3/AKT2/AKT1 inhibits BAD by phosphorylation.
- AKT3/AKT2/AKT1 inhibits FOXO4.
- BAD inhibits BCL2L1.
- IKBKG/CHUK/IKBKB activates NFKB1/RELA.
- FOXO4 activates FASLG.
- RGL2 activates RALA.
- RALA activates MAPK8/MAPK9/MAPK10, EXOC2, PLD2/PLD1 and RALBP1.
- EXOC2 activates TBK1.
- RALBP1 activates CDC42.
- CDC42 activates MAPK8/MAPK9/MAPK10.
- RGL1 activates RALA.
- RALGDS activates RALA.
- RAF1 activates MAP2K1/MAP2K2 by phosphorylation.
- MAP2K1/MAP2K2 activates MAPK1/MAPK3 by phosphorylation.
- MAPK1/MAPK3 activates PLA2G4A group (PLA2G4A, PLA2G4E, PLA2G4F, PLA2G4D, PLA2G4B, PLA2G6), ELK1 and ETS1/ETS2.
- RAPGEF5 activates RAP1B.
- RALBP1 activates ARF6.
- RIN1 activates ABL1/ABL2 and RAB5A/RAB5B/RAB5C.
- RASA1 group (RASA1, RASA2, RASA3, SYNGAP1, RASAL1, RASAL3, 138429774 [RASA4]) activates KRAS group.
- FGF1 group (FGF1, FGF18, FGF10, FGF3, FGF4, FGF8, FGF20, FGF17, FGF6, FGF22, FGF5, FGF7, FGF9, FGF16, FGF23, NGF, BDNF, NTF3, NTF4, INS, IGF1, IGF2, PDGFA, PDGFD, PDGFC, CSF1, KITLG, FLT3LG, VEGFA, PGF, VEGFC, VEGFD, HGF, ANGPT1, ANGPT2, ANGPT4, EFNA3, EFNA4, EFNA1, EFNA2, EFNA5) activates EGFR group (EGFR, FGFR1, FGFR2, FGFR3, FGFR4, NGFR, NTRK1, NTRK2, IGF1R, PDGFRA, PDGFRB, CSF1R, KIT, FLT3, FLT1, FLT4, KDR, MET, TEK, EPHA2).
- EGFR group activates SHC1 group (SHC1, SHC2, SHC3, SHC4).
- SHC1 group binds GRB2.
- GRB2 binds GAB1/GAB2 and PTPN11/138416568 [PTPN11].
- GRB2 activates SOS1/SOS2.
- SOS1/SOS2 activates KRAS group.
- 3',5'-Cyclic AMP activates PRKACA/PRKACB.
- PRKACA/PRKACB activates RASGRF1/RASGRF2 by phosphorylation.
- RASGRF1/RASGRF2 activates KRAS group.
- GNB1 group (GNB1, GNB2, GNB5, GNG5, GNG7, GNG10, GNG11, GNG14, GNG12, 138415196 [GNG5], 138432811 [GNG10]) activates RASGRF1/RASGRF2.
- PLCG1/PLCG2 activates Diacylglycerol.
- Diacylglycerol indirectly activates RASGRP2/RASGRP3/RASGRP4.
- RASGRP2/RASGRP3/RASGRP4 activates KRAS group.
- GTP binds KRAS group.
- Calcium cation activates CALML6 group (CALML6, CALM3, CALM2, CALML4, CALM1, 138417866 [CALM], 138930981 [CALM]).
- CALML6 group activates RASGRF1/RASGRF2.
- SHOC2 binds KRAS group and RAF1.
- SOS1/SOS2 activates KRAS/NRAS and MRAS.
- MRAS activates RASSF5, PIK3CD group, AFDN and RAPGEF5.
- KRAS/NRAS activates RASSF5, TIAM1, PIK3CD group, AFDN, RAF1, RALGDS and RIN1.
- RASGRP2/RASGRP3/RASGRP4 activates KRAS/NRAS.
- RASGRF1 activates KRAS/NRAS, MRAS and RRAS.
- RRAS activates RASSF5, PIK3CD group, RAF1, RALGDS and RALBP1.
- Diacylglycerol activates PRKCA/PRKCB/PRKCG.

## Genes
- PIK3CD (138416502): phosphatidylinositol-4,5-bisphosphate 3-kinase catalytic subunit alpha/beta/delta [K00922; EC 2.7.1.153]
- PIK3CA (138423491): phosphatidylinositol-4,5-bisphosphate 3-kinase catalytic subunit alpha/beta/delta [K00922; EC 2.7.1.153]
- PIK3CB (138425832): phosphatidylinositol-4,5-bisphosphate 3-kinase catalytic subunit alpha/beta/delta [K00922; EC 2.7.1.153]
- PLD2 (138414826): phospholipase D1/2 [K01115; EC 3.1.4.4]
- PLD1 (138423777): phospholipase D1/2 [K01115; EC 3.1.4.4]
- PLCG1 (138417735): phosphatidylinositol phospholipase C, gamma-1 [K01116; EC 3.1.4.11]
- BAD (138426998): Bcl-2-antagonist of cell death [K02158]
- CALML6 (138415838): calmodulin [K02183]
- 138417866: calmodulin [K02183]
- CALM3 (138418203): calmodulin [K02183]
- CALM2 (138436962): calmodulin [K02183]
- CALML4 (138443328): calmodulin [K02183]
- CALM1 (138443945): calmodulin [K02183]
- 138930981: calmodulin [K02183]
- NFKB1 (138442363): nuclear factor NF-kappa-B p105 subunit [K02580]
- NGF (138446582): nerve growth factor, beta [K02582]
- NGFR (138415076): tumor necrosis factor receptor superfamily member 16 [K02583]
- PIK3R1 (138421834): phosphoinositide-3-kinase regulatory subunit alpha/beta/delta [K02649]
- PIK3R2 (138440105): phosphoinositide-3-kinase regulatory subunit alpha/beta/delta [K02649]
- PIK3R3 (138440360): phosphoinositide-3-kinase regulatory subunit alpha/beta/delta [K02649]
- PRKCA (138414601): classical protein kinase C alpha type [K02677; EC 2.7.11.13]
- ETS1 (138426733): C-ets-1 [K02678]
- SOS1 (138437019): son of sevenless [K03099]
- SOS2 (138443553): son of sevenless [K03099]
- NTRK1 (138433760): neurotrophic tyrosine kinase receptor type 1 [K03176; EC 2.7.10.1]
- PRKACA (138440826): protein kinase A [K04345; EC 2.7.11.11]
- PRKACB (138443585): protein kinase A [K04345; EC 2.7.11.11]
- GNG14 (138440881): guanine nucleotide-binding protein G(I)/G(S)/G(O) subunit gamma-12 [K04347]
- GNG12 (138442650): guanine nucleotide-binding protein G(I)/G(S)/G(O) subunit gamma-12 [K04347]
- RASGRF1 (138423121): Ras-specific guanine nucleotide-releasing factor 1 [K04349]
- RASA1 (138440493): Ras GTPase-activating protein 1 [K04352]
- BDNF (138420552): brain-derived neurotrophic factor [K04355]
- NTF3 (138436018): neurotrophin 3 [K04356]
- FGF18 (138421584): fibroblast growth factor [K04358]
- FGF10 (138421920): fibroblast growth factor [K04358]
- FGF3 (138426465): fibroblast growth factor [K04358]
- FGF4 (138427126): fibroblast growth factor [K04358]
- FGF8 (138427587): fibroblast growth factor [K04358]
- FGF20 (138430849): fibroblast growth factor [K04358]
- FGF17 (138432614): fibroblast growth factor [K04358]
- FGF6 (138436028): fibroblast growth factor [K04358]
- FGF22 (138441243): fibroblast growth factor [K04358]
- FGF5 (138442930): fibroblast growth factor [K04358]
- FGF7 (138443708): fibroblast growth factor [K04358]
- FGF9 (138446605): fibroblast growth factor [K04358]
- FGF16 (138931095): fibroblast growth factor [K04358]
- PDGFA (138429620): platelet-derived growth factor subunit A [K04359]
- NTRK2 (138433341): neurotrophic tyrosine kinase receptor type 2 [K04360; EC 2.7.10.1]
- EGFR (138424380): epidermal growth factor receptor [K04361; EC 2.7.10.1]
- FGFR1 (138430961): fibroblast growth factor receptor 1 [K04362; EC 2.7.10.1]
- PDGFRA (138442535): platelet-derived growth factor receptor alpha [K04363; EC 2.7.10.1]
- GRB2 (138414544): growth factor receptor-bound protein 2 [K04364]
- RAF1 (138424298): RAF proto-oncogene serine/threonine-protein kinase [K04366; EC 2.7.11.1]
- MAP2K1 (138444295): mitogen-activated protein kinase kinase 1 [K04368; EC 2.7.12.2]
- MAP2K2 (138440265): mitogen-activated protein kinase kinase 2 [K04369; EC 2.7.12.2]
- MAPK1 (138422868): mitogen-activated protein kinase 1/3 [K04371; EC 2.7.11.24]
- MAPK3 (138428981): mitogen-activated protein kinase 1/3 [K04371; EC 2.7.11.24]
- ELK1 (138931046): ETS domain-containing protein Elk-1 [K04375]
- FASLG (138416478): tumor necrosis factor ligand superfamily member 6 [K04389]
- CDC42 (138434430): cell division control protein 42 [K04393]
- PAK2 (138422213): p21-activated kinase 2 [K04410; EC 2.7.11.1]
- STK4 (138417761): serine/threonine kinase 4 [K04411]
- MAPK8 (138430308): mitogen-activated protein kinase 8/9/10 (c-Jun N-terminal kinase) [K04440; EC 2.7.11.24]
- MAPK9 (138440071): mitogen-activated protein kinase 8/9/10 (c-Jun N-terminal kinase) [K04440; EC 2.7.11.24]
- MAPK10 (138442181): mitogen-activated protein kinase 8/9/10 (c-Jun N-terminal kinase) [K04440; EC 2.7.11.24]
- AKT3 (138416431): RAC serine/threonine-protein kinase [K04456; EC 2.7.11.1]
- AKT2 (138418135): RAC serine/threonine-protein kinase [K04456; EC 2.7.11.1]
- AKT1 (138423522): RAC serine/threonine-protein kinase [K04456; EC 2.7.11.1]
- CHUK (138427568): inhibitor of nuclear factor kappa-B kinase subunit alpha [K04467; EC 2.7.11.10]
- RHOA (138424876): Ras homolog gene family, member A [K04513]
- INS (138426841): insulin [K04526]
- GNB1 (138416534): guanine nucleotide-binding protein G(I)/G(S)/G(T) subunit beta-1 [K04536]
- GNB2 (138429017): guanine nucleotide-binding protein G(I)/G(S)/G(T) subunit beta-2 [K04537]
- GNB5 (138443678): guanine nucleotide-binding protein subunit beta-5 [K04539]
- 138415196: guanine nucleotide-binding protein G(I)/G(S)/G(O) subunit gamma-5 [K04542]
- GNG5 (138443653): guanine nucleotide-binding protein G(I)/G(S)/G(O) subunit gamma-5 [K04542]
- GNG7 (138441107): guanine nucleotide-binding protein G(I)/G(S)/G(O) subunit gamma-7 [K04543]
- 138432811: guanine nucleotide-binding protein G(I)/G(S)/G(O) subunit gamma-10 [K04545]
- GNG10 (138433215): guanine nucleotide-binding protein G(I)/G(S)/G(O) subunit gamma-10 [K04545]
- GNG11 (138438761): guanine nucleotide-binding protein G(I)/G(S)/G(O) subunit gamma-11 [K04546]
- BCL2L1 (138417627): Bcl-2-like 1 (apoptosis regulator Bcl-X) [K04570]
- RELA (138427043): transcription factor p65 [K04735]
- IGF1R (138423343): insulin-like growth factor 1 receptor [K05087; EC 2.7.10.1]
- PDGFRB (138441427): platelet-derived growth factor receptor beta [K05089; EC 2.7.10.1]
- CSF1R (138441429): macrophage colony-stimulating factor 1 receptor [K05090; EC 2.7.10.1]
- KIT (138442145): proto-oncogene tyrosine-protein kinase Kit [K05091; EC 2.7.10.1]
- FLT3 (138446595): fms-related tyrosine kinase 3 [K05092; EC 2.7.10.1]
- FGFR2 (138427786): fibroblast growth factor receptor 2 [K05093; EC 2.7.10.1]
- FGFR3 (138442224): fibroblast growth factor receptor 3 [K05094; EC 2.7.10.1]
- FGFR4 (138441175): fibroblast growth factor receptor 4 [K05095; EC 2.7.10.1]
- FLT1 (138446592): FMS-like tyrosine kinase 1 [K05096; EC 2.7.10.1]
- FLT4 (138440069): FMS-like tyrosine kinase 4 [K05097; EC 2.7.10.1]
- KDR (138442146): kinase insert domain protein receptor [K05098; EC 2.7.10.1]
- MET (138439316): proto-oncogene tyrosine-protein kinase Met [K05099; EC 2.7.10.1]
- EPHA2 (138433103): Eph receptor A2 [K05103; EC 2.7.10.1]
- TEK (138432693): endothelial-specific receptor tyrosine kinase [K05121; EC 2.7.10.1]
- GRIN2A (138428704): glutamate receptor ionotropic, NMDA 2A [K05209]
- TBK1 (138437440): TANK-binding kinase 1 [K05410; EC 2.7.11.10]
- VEGFA (138426009): vascular endothelial growth factor A [K05448]
- VEGFC (138430964): vascular endothelial growth factor C/D [K05449]
- VEGFD (138930905): vascular endothelial growth factor C/D [K05449]
- PDGFD (138421065): platelet derived growth factor C/D [K05450]
- PDGFC (138422549): platelet derived growth factor C/D [K05450]
- CSF1 (138432269): macrophage colony-stimulating factor 1 [K05453]
- FLT3LG (138419068): fms-related tyrosine kinase 3 ligand [K05454]
- IGF1 (138437601): insulin-like growth factor 1 [K05459]
- HGF (138438790): hepatocyte growth factor [K05460]
- KITLG (138437237): KIT ligand [K05461]
- EFNA3 (138433357): ephrin-A [K05462]
- EFNA4 (138433365): ephrin-A [K05462]
- EFNA1 (138433397): ephrin-A [K05462]
- EFNA2 (138441273): ephrin-A [K05462]
- EFNA5 (138441540): ephrin-A [K05462]
- ANGPT1 (138445899): angiopoietin 1 [K05465]
- ANGPT2 (138430975): angiopoietin 2 [K05466]
- ANGPT4 (138417123): angiopoietin 4 [K05467]
- AFDN (138445409): afadin [K05702]
- TIAM1 (138418276): T-lymphoma invasion and metastasis-inducing protein 1 [K05731]
- PAK3 (138930538): p21-activated kinase 3 [K05733; EC 2.7.11.1]
- PAK6 (138443505): p21-activated kinase 6 [K05735; EC 2.7.11.1]
- PLCG2 (138419681): phosphatidylinositol phospholipase C, gamma-2 [K05859; EC 3.1.4.11]
- SHC1 (138433234): SHC-transforming protein 1 [K06279]
- ABL1 (138436516): abelson tyrosine-protein kinase 1 [K06619; EC 2.7.10.2]
- IKBKB (138430744): inhibitor of nuclear factor kappa-B kinase subunit beta [K07209; EC 2.7.11.10]
- IKBKG (138930348): inhibitor of nuclear factor kappa-B kinase subunit gamma [K07210]
- 138416568: tyrosine-protein phosphatase non-receptor type 11 [K07293; EC 3.1.3.48]
- PTPN11 (138422734): tyrosine-protein phosphatase non-receptor type 11 [K07293; EC 3.1.3.48]
- KRAS (138437725): GTPase KRas [K07827]
- NRAS (138446533): GTPase NRas [K07828]
- RRAS (138419086): Ras-related protein R-Ras [K07829]
- RRAS2 (138420820): Ras-related protein R-Ras2 [K07830]
- 138434394: Ras-related protein R-Ras2 [K07830]
- MRAS (138425986): Ras-related protein M-Ras [K07831]
- RALA (138439441): Ras-related protein Ral-A [K07834]
- RAP1B (138437412): Ras-related protein Rap-1B [K07836]
- RAB5A (138436662): Ras-related protein Rab-5A [K07887]
- RAB5B (138437535): Ras-related protein Rab-5B [K07888]
- RAB5C (138414336): Ras-related protein Rab-5C [K07889]
- ARF6 (138443563): ADP-ribosylation factor 6 [K07941]
- RASSF5 (138416340): Ras association domain-containing protein 5 [K08015]
- RAPGEF5 (138439202): Rap guanine nucleotide exchange factor 5 [K08019]
- NF1 (138447259): neurofibromin 1 [K08052]
- RASA2 (138425589): Ras GTPase-activating protein 2 [K08053]
- GAB2 (138426404): GRB2-associated-binding protein 2 [K08091]
- RALGDS (138435387): ral guanine nucleotide dissociation stimulator [K08732]
- RALBP1 (138428216): RalA-binding protein 1 [K08773]
- ABL2 (138416636): abelson tyrosine-protein kinase 2 [K08887; EC 2.7.10.2]
- GAB1 (138422198): GRB2-associated-binding protein 1 [K09593]
- RASSF1 (138424680): Ras association domain-containing protein 1 [K09850]
- RASGRF2 (138440482): Ras-specific guanine nucleotide-releasing factor 2 [K12326]
- FOXO4 (138931059): forkhead box protein O4 [K12358]
- RASGRP2 (138427008): RAS guanyl-releasing protein 2 [K12361]
- RASGRP3 (138435600): RAS guanyl-releasing protein 3 [K12362]
- RASGRP4 (138418114): RAS guanyl-releasing protein 4 [K12363]
- RASA3 (138446964): Ras GTPase-activating protein 3 [K12380]
- NTF4 (138419061): neurotrophin 4 [K12457]
- IGF2 (138426843): insulin-like growth factor 2 [K13769]
- PLA2G4A (138415731): cytosolic phospholipase A2 [K16342; EC 3.1.1.4]
- PLA2G4E (138443523): cytosolic phospholipase A2 [K16342; EC 3.1.1.4]
- PLA2G4F (138443536): cytosolic phospholipase A2 [K16342; EC 3.1.1.4]
- PLA2G4D (138444219): cytosolic phospholipase A2 [K16342; EC 3.1.1.4]
- PLA2G4B (138444390): cytosolic phospholipase A2 [K16342; EC 3.1.1.4]
- PLA2G6 (138436102): calcium-independent phospholipase A2 [K16343; EC 3.1.1.4]
- PGF (138443197): placenta growth factor [K16859]
- SHC2 (138440337): SHC-transforming protein 2 [K17447]
- SHC3 (138433278): SHC-transforming protein 3 [K17448]
- SHC4 (138443713): SHC-transforming protein 4 [K17449]
- 138429774: Ras GTPase-activating protein 4 [K17630]
- SYNGAP1 (138425728): Ras/Rap GTPase-activating protein SynGAP [K17631]
- RASAL1 (138422708): RAS protein activator-like 1 [K17632]
- RASAL3 (138440802): RAS protein activator-like 3 [K17634]
- RGL1 (138416674): ral guanine nucleotide dissociation stimulator-like 1 [K17635]
- RGL2 (138425097): ral guanine nucleotide dissociation stimulator-like 2 [K17636]
- EXOC2 (138425693): exocyst complex component 2 [K17637]
- RIN1 (138427076): Ras and Rab interactor 1 [K17638]
- FGF1 (138441385): fibroblast growth factor 1 [K18496]
- KSR2 (138422526): kinase suppressor of Ras 2 [K18529; EC 2.7.11.1]
- SHOC2 (138427550): leucine-rich repeat protein SHOC2 [K19613]
- PRKCB (138429162): classical protein kinase C beta type [K19662; EC 2.7.11.13]
- PRKCG (138418278): classical protein kinase C gamma type [K19663; EC 2.7.11.13]
- ETS2 (138436591): C-ets-2 [K21932]
- FGF23 (138436030): fibroblast growth factor 23 [K22428]

The pathway described above: Ras signaling pathway - Ovis canadensis (bighorn sheep)
KEGG pathway ocan04014
Class: Environmental Information Processing > Signal transduction

The Ras proteins are GTPases that function as molecular switches for signaling pathways regulating cell proliferation, survival, growth, migration, differentiation or cytoskeletal dynamism. Ras proteins transduce signals from extracellular growth factors by cycling between inactive GDP-bound and active GTP-bound states. The exchange of GTP for GDP on RAS is regulated by guanine nucleotide exchange factors (GEFs) and GTPase-activating proteins (GAPs). Activated RAS (RAS-GTP) regulates multiple cellular functions through effectors including Raf, phosphatidylinositol 3-kinase (PI3K) and Ral guanine nucleotide-dissociation stimulator (RALGDS).
